Organism: Manihot esculenta
Source: MapMan bin assignment (MapMan store resource 540)

Genes assigned to this bin (4):
LOC110625240, LOC110618439, LOC110622078, LOC110620081

MapMan bin: Protein biosynthesis > ribosome biogenesis > large ribosomal subunit (LSU) > LSU proteome > component eL13
Identifier: 17.1.2.1.11
Parent bin: Protein biosynthesis > ribosome biogenesis > large ribosomal subunit (LSU) > LSU proteome
